Target: Cyp11a1
Organism: Rattus norvegicus (translated from human by orthology)
Evidence: text mining, prediction, high-throughput screens or automatic expansion of pathway diagrams; not curated as such by hand
Identifier: A0A8I6AA11

Text-mined or predicted regulation:
1. A6IPW7 represses transcription of Cyp11a1 [ExTRI, GEREDB; PMID 11427738, 19188450, 9751505]
2. Esr1 induces transcription of Cyp11a1 [GEREDB; PMID 11500981, 18511507, 20410197]
3. A0A0G2JSI8 induces transcription of Cyp11a1 [ExTRI; PMID 12530631, 18056793]
4. A0A8I6APA0 induces transcription of Cyp11a1 [ExTRI; PMID 18511507, 19067654]
5. Sfpq induces transcription of Cyp11a1 [ExTRI; PMID 12217897, 20371701]
6. A6JNM5 induces transcription of Cyp11a1 [ExTRI; PMID 20371701]
7. A6KIA1 induces transcription of Cyp11a1 [ExTRI; PMID 11349124]
8. Sall3 induces transcription of Cyp11a1 [ExTRI; PMID 11864972]
9. Sp3 induces transcription of Cyp11a1 [ExTRI, RegNetwork, TRED, DoRothEA confidence D; PMID 10446912]
10. Spi1 induces transcription of Cyp11a1 [ExTRI; PMID 10446912]
11. Tcf21 induces transcription of Cyp11a1 [ExTRI; PMID 15289436]
12. Zgpat (Zinc finger CCCH-type with G patch domain-containing protein) induces transcription of Cyp11a1 [ExTRI; PMID 11864972]
13. Transcription factors without a cited paper, each regulates transcription of Cyp11a1: A0A8I5ZMQ8, Ets1, Fos, Gata3, Tfap2c [PAZAR, DoRothEA confidence D]; Cebpb [IntAct, DoRothEA confidence D]; Ets2, Nfic, Nfkb1 [RegNetwork, TRED, DoRothEA confidence D]